Molybdopterin biosynthesis in Evansella cellulosilytica DSM 2522

Genome GCF_000177235.2 (Bacilli); 11 of 12 orthologous groups present.

- ModA, ABC-type molybdate transport system, periplasmic component (COG0725): BCELL_RS13935 (WP_157184310.1, 254 aa)
- ModB, ABC-type molybdate transport system, permease component (COG4149): BCELL_RS13940 (WP_013489395.1, 226 aa)
- MoaA, GTP 3',8-cyclase MoaA (COG2896; EC 4.1.99.22): BCELL_RS10970 (WP_013488806.1, 339 aa)
- MoaC, Molybdenum cofactor biosynthesis enzyme MoaC (COG0315; EC 4.6.1.17): BCELL_RS01975 (WP_013486990.1, 159 aa)
- MoaE, Molybdopterin synthase catalytic subunit MoaE (COG0314; EC 2.8.1.12): BCELL_RS14560 (WP_013489523.1, 157 aa)
- MoaD, Molybdopterin synthase sulfur carrier subunit MoaD (COG1977; EC 2.8.1.12): BCELL_RS14555 (WP_013489522.1, 79 aa)
- MobA, Molybdopterin-guanine dinucleotide biosynthesis protein A (COG0746; EC 2.7.7.77): BCELL_RS16440 (WP_013489903.1, 213 aa)
- MobB, Molybdopterin-guanine dinucleotide biosynthesis adapter protein (COG1763): BCELL_RS14565 (WP_013489524.1, 179 aa)
- ThiF, Molybdopterin biosynthesis adenylyltransferase (COG0476; EC 2.7.7.80): BCELL_RS03945 (WP_013487386.1, 339 aa)
- MoeA, Molybdopterin Mo-transferase (COG0303; EC 2.10.1.1): BCELL_RS14570 (WP_041809066.1, 431 aa)
- MoaB, Molybdopterin adenylyltransferase MoaB/MogA (COG0521; EC 2.7.7.75): BCELL_RS06765 (WP_013487939.1, 170 aa)
Not found in this genome: ModC (COG4148)
